Sulfur metabolism in Chrysemys picta bellii

Class: Energy metabolism. Proteins placed by automatic annotation (unreviewed entries).

Member: sulfite oxidase (EC 1.8.3.1). Genes: SUOX (A0A8C3HFP2)
  sulfite + O2 + H2O = sulfate + H2O2 [RHEA:24600]
